Pathway: Carotenoid biosynthesis - Austwickia sp. Fred_18-Q3-R57-64_BATAC.85v2
KEGG pathway aus00906
Organism: Austwickia sp. Fred_18-Q3-R57-64_BATAC.85v2 (Prokaryotes > Bacteria > Actinomycetota > Austwickia)
Derived from the reference map by orthology, which does not show that the pathway is active here.
Class: Metabolism > Metabolism of terpenoids and polyketides

Zeaxanthin biosynthesis, lycopene => beta-carotene => zeaxanthin (module M01045, partly present)
1) Lycopene <=> gamma-Carotene (R05341, EC 5.5.1.19). Catalysed by lycopene beta-cyclase: IPK37_07905.
2) gamma-Carotene <=> beta-Carotene (R03824, EC 5.5.1.19). Catalysed by lycopene beta-cyclase: IPK37_07905.
3) beta-Carotene => beta-Cryptoxanthin. Reaction R07558. No gene is listed for this step.
4) beta-Cryptoxanthin => Zeaxanthin. Reaction R07559. No gene is listed for this step.

Further reactions
* 15-cis-Phytoene => all-trans-Phytofluene. 15-cis-Phytoene + Acceptor <=> all-trans-Phytofluene + Reduced acceptor (R09692, EC 1.3.99.28, 1.3.99.29, 1.3.99.31). Catalysed by phytoene desaturase: crtI (IPK37_07935).
* all-trans-Phytofluene => all-trans-zeta-Carotene. all-trans-Phytofluene + Acceptor <=> all-trans-zeta-Carotene + Reduced acceptor (R04787, EC 1.3.99.28, 1.3.99.29, 1.3.99.31). Catalysed by phytoene desaturase: crtI.
* all-trans-zeta-Carotene => all-trans-Neurosporene. all-trans-zeta-Carotene + Reduced acceptor + Oxygen <=> all-trans-Neurosporene + 2 H2O + Acceptor (R04798, EC 1.3.99.26, 1.3.99.28, 1.3.99.31). Catalysed by phytoene desaturase: crtI.
* all-trans-Neurosporene => Lycopene. all-trans-Neurosporene + Reduced acceptor + Oxygen <=> Lycopene + Acceptor + 2 H2O (R04800, EC 1.3.99.26, 1.3.99.31). Catalysed by phytoene desaturase: crtI.
* gamma-Carotene => Chlorobactene. gamma-Carotene + 2 Acceptor <=> Chlorobactene + 2 Reduced acceptor (R07541, EC 1.3.99.39). Catalysed by carotenoid phi-ring synthase / carotenoid chi-ring synthase: IPK37_07920.
* beta-Carotene => beta-Isorenieratene. beta-Carotene + 2 Acceptor <=> beta-Isorenieratene + 2 Reduced acceptor (R07857, EC 1.3.99.39). Catalysed by carotenoid phi-ring synthase / carotenoid chi-ring synthase: IPK37_07920.
* beta-Isorenieratene => Isorenieratene. beta-Isorenieratene + 2 Acceptor <=> Isorenieratene + 2 Reduced acceptor (R07858, EC 1.3.99.39). Catalysed by carotenoid phi-ring synthase / carotenoid chi-ring synthase: IPK37_07920.
